L-arginine biosynthesis in Bacillus cereus ATCC 14579

Class: Amino-acid biosynthesis. Proteins placed by automatic annotation (unreviewed entries).

Other members. Genes: BC_3550 (Q81AL3)
